# SNARE interactions in vesicular transport - Huiozyma naganishii
KEGG pathway kng04130
Organism: Huiozyma naganishii (Eukaryotes > Fungi > Ascomycetes > Saccharomycetes)
Derived from the reference map by orthology, which does not show that the pathway is active here.
Class: Genetic Information Processing > Folding, sorting and degradation

[Interactions and regulation (reference wiring, genes placed by orthology)]
* KNAG0L00420 activates KNAG0D00870.
* KNAG0L00420 activates the complex of KNAG0I01500 + KNAG0C06070 + KNAG0I02370.
* KNAG0E03840 activates the complex of KNAG0I02370 + KNAG0D04830/KNAG0B00560.
* KNAG0A06690 activates the complex of KNAG0E03840 + KNAG0J02900 + KNAG0A06100.
* KNAG0E03570 activates the complex of KNAG0F02840 + KNAG0L00140 + KNAG0A06100.
* KNAG0F02840 activates the complex of KNAG0K02220 + KNAG0F02240 + KNAG0C06460.

[Genes]
* KNAG0D00870 (KNAG_0D00870): hypothetical protein [K08486]
* KNAG0I01500 (KNAG_0I01500): hypothetical protein [K08489]
* KNAG0A06100 (KNAG_0A06100): hypothetical protein [K08490]
* KNAG0C06460 (KNAG_0C06460): hypothetical protein [K08492]
* KNAG0I02370 (KNAG_0I02370): hypothetical protein [K08493]
* KNAG0J02900 (KNAG_0J02900): hypothetical protein [K08495]
* KNAG0L00140 (KNAG_0L00140): hypothetical protein [K08496]
* KNAG0K02220 (KNAG_0K02220): hypothetical protein [K08497]
* KNAG0C06070 (KNAG_0C06070): hypothetical protein [K08499]
* KNAG0D04830 (KNAG_0D04830): hypothetical protein [K08501]
* KNAG0B00560 (KNAG_0B00560): hypothetical protein [K08502]
* KNAG0E03570 (KNAG_0E03570): hypothetical protein [K08504]
* KNAG0A06690 (KNAG_0A06690): hypothetical protein [K08505]
* KNAG0F02240 (KNAG_0F02240): hypothetical protein [K08507]
* KNAG0L00420 (KNAG_0L00420): hypothetical protein [K08513]
* KNAG0E03840 (KNAG_0E03840): hypothetical protein [K08516]
* KNAG0F02840 (KNAG_0F02840): hypothetical protein [K08517]
